Arcobacter sp. DSM 115955

Carbohydrate-active enzymes of this genome, by CAZy family (locus or protein name [GenBank protein]).
Taxonomy ID: 3059425
Lineage: cellular organisms; Bacteria; Pseudomonadati; Campylobacterota; Epsilonproteobacteria; Campylobacterales; Arcobacteraceae; Arcobacter; unclassified Arcobacter
Glycoside Hydrolases (GH) in 8 proteins; GlycosylTransferases (GT) in 22 proteins; Carbohydrate Esterases (CE) in 1 proteins; Carbohydrate-Binding Modules (CBM) in 1 proteins

GH3 (1): QUR78_05935 [WPD06758.1]
GH17 (1): QUR78_07945 [WPD07152.1]
GH17+GT2 (1): QUR78_07565 [WPD07078.1]
GH23 (1): QUR78_06405 [WPD06851.1]
GH23+CBM50 (1): QUR78_08940 [WPD07337.1]
GH24 (2): QUR78_06995 [WPD06968.1]; QUR78_06070 [WPD06785.1]
GH102 (1): QUR78_02485 [WPD08160.1]
GT2 (3): QUR78_04340 [WPD08507.1]; QUR78_09170 [WPD07381.1]; QUR78_04320 [WPD08503.1]
GT4 (6): QUR78_04325 [WPD08504.1]; QUR78_08600 [WPD07273.1]; QUR78_04310 [WPD08501.1]; QUR78_04380 (fragment) [WPD08515.1]; QUR78_08585 [WPD07270.1]; QUR78_08595 [WPD07272.1]
GT9 (3): QUR78_04270 (WaaC) (fragment) [WPD08701.1]; QUR78_04355 [WPD08510.1]; QUR78_04345 [WPD08508.1]
GT19 (1): QUR78_02140 (LpxB) [WPD08091.1]
GT28 (1): QUR78_04845 [WPD08598.1]
GT30 (1): QUR78_03350 (WaaA) [WPD08321.1]
GT51 (1): QUR78_03950 [WPD08441.1]
GT56 (1): QUR78_02370 [WPD08137.1]
GT119 (2): QUR78_05440 [WPD06659.1]; QUR78_04850 [WPD08599.1]
GT121 (1): QUR78_04315 [WPD08502.1]
GTnc (1): QUR78_02270 (PseG) [WPD08117.1]
CE11 (1): QUR78_02695 (LpxC) (fragment) [WPD08201.1]